Organism: Setaria viridis
Source: MapMan bin assignment (PLAZA 5.0)

Genes assigned to this bin (2):
- LOC117838671 (vacuolar protein sorting-associated protein 52 A)
- LOC117836817 (vacuolar protein sorting-associated protein 52 A)

MapMan bin: Vesicle trafficking > post-Golgi trafficking > vesicle tethering > GARP/EARP complexes > component VPS52/POK
Identifier: 22.3.4.8.2
Parent bin: Vesicle trafficking > post-Golgi trafficking > vesicle tethering > GARP/EARP complexes
